Pathway: Phosphonate and phosphinate metabolism - Pandoraea pnomenusa RB38
KEGG pathway ppno00440
Organism: Pandoraea pnomenusa RB38 (Prokaryotes > Bacteria > Betaproteobacteria > Pandoraea)
Projected from a reference pathway through KEGG orthologs, so not all of it need apply to this organism.
Class: Metabolism > Metabolism of other amino acids

Natural products containing carbon-phosphorous bonds, so-called C-P compounds, are derivatives of phosphonate and phosphinate with substitution of alkyl group for hydrogen of phosphorus-hydrogen bonds. C-P compounds have been found in many organisms, but only protists and bacteria, mostly Actinobacteria, have biosynthetic capacity. A common reaction in the biosynthetic pathway is C-P bond forming reaction from phosphoenolpyruvate (PEP) to phosphonopyruvate (PnPy) catalyzed by PEP phosphomutase. 2-Aminoethylphosphonate (AEP) is the most abundant C-P compound in the natural world. AEP derivatives include phosphonoprotein, phosphonoglycan, and phosphonolipid. Other known C-P compounds are bioactive substances used in medicine (antibiotics) and agriculture (herbicide) such as fosfomycin, FR-33289, rhizocticin, and bialaphos.

Reactions
- Phosphoenolpyruvate <=> 3-Phosphonopyruvate (R00661, EC 5.4.2.9). Catalysed by phosphoenolpyruvate phosphomutase: DA70_09035.
- 3-Phosphonopyruvate => Phosphonoacetaldehyde. 3-Phosphonopyruvate <=> Phosphonoacetaldehyde + CO2 (R04053, EC 4.1.1.82). Catalysed by phosphonopyruvate decarboxylase: DA70_09040.
- Phosphonoacetaldehyde => Phosphonoacetate. Phosphonoacetaldehyde + NAD+ + H2O <=> Phosphonoacetate + NADH + H+ (R04251, EC 1.2.1.-). Catalysed by phosphonoacetaldehyde dehydrogenase: DA70_13410.
- Phosphonoacetate => Acetate. Phosphonoacetate + H2O <=> Acetate + Orthophosphate (R00318, EC 3.11.1.2). Catalysed by phosphonoacetate hydrolase: DA70_13415.
- Methylphosphonate => alpha-D-Ribose 1-methylphosphonate 5-triphosphate. ATP + Methylphosphonate <=> alpha-D-Ribose 1-methylphosphonate 5-triphosphate + Adenine (R10185, EC 2.7.8.37). Catalysed by alpha-D-ribose 1-methylphosphonate 5-triphosphate synthase subunit PhnL: DA70_13510; alpha-D-ribose 1-methylphosphonate 5-triphosphate synthase subunit PhnI: DA70_13495; alpha-D-ribose 1-methylphosphonate 5-triphosphate synthase subunit PhnH: DA70_13490; alpha-D-ribose 1-methylphosphonate 5-triphosphate synthase subunit PhnG: DA70_13485.
- alpha-D-Ribose 1-methylphosphonate 5-triphosphate => alpha-D-Ribose 1-methylphosphonate 5-phosphate. alpha-D-Ribose 1-methylphosphonate 5-triphosphate + H2O <=> alpha-D-Ribose 1-methylphosphonate 5-phosphate + Diphosphate (R10186, EC 3.6.1.63). Catalysed by alpha-D-ribose 1-methylphosphonate 5-triphosphate diphosphatase: DA70_13515.
- alpha-D-Ribose 1-methylphosphonate 5-phosphate => Methane + alpha-D-Ribose 1,2-cyclic phosphate 5-phosphate. alpha-D-Ribose 1-methylphosphonate 5-phosphate + S-Adenosyl-L-methionine + Reduced acceptor <=> alpha-D-Ribose 1,2-cyclic phosphate 5-phosphate + Methane + L-Methionine + 5'-Deoxyadenosine + Acceptor (R10204, EC 4.7.1.1). Catalysed by alpha-D-ribose 1-methylphosphonate 5-phosphate C-P lyase: DA70_13500.
- 2-Aminoethylphosphonate => Phosphonoacetaldehyde. 2-Aminoethylphosphonate + Pyruvate <=> Phosphonoacetaldehyde + L-Alanine (R04152, EC 2.6.1.37). Catalysed by 2-aminoethylphosphonate-pyruvate transaminase: DA70_09045, DA70_13440.
